XMP biosynthesis via de novo pathway in Nocardioides oleivorans

Class: Purine metabolism. Proteins placed by automatic annotation (unreviewed entries).

Sub-pathway: XMP from IMP
Step 1 of 1: IMP dehydrogenase (EC 1.1.1.205). Genes: guaB (EUA93_02160, A0A4V1RKS1)
  IMP + NAD(+) + H2O = XMP + NADH + H(+) [RHEA:11708]
